# Photosynthesis > photophosphorylation > photosystem II > photosynthetic acclimation

Organism: Oryza sativa ssp. indica
Source: MapMan bin assignment (PLAZA 5.0)

Photosynthesis > photophosphorylation > photosystem II > photosynthetic acclimation > regulatory phosphorylation (4):
OsR498G0100215600.01, OsR498G0101292100.01, OsR498G0511051300.01, OsR498G0511289600.01

Photosynthesis > photophosphorylation > photosystem II > photosynthetic acclimation > non-photochemical quenching (NPQ) (10):
OsR498G0815086100.01 OsR498G0305968000.01 OsR498G0409317800.01 OsR498G0815085700.01 OsR498G0409537500.01 OsR498G0408386400.01 OsR498G0306859100.01 OsR498G0815463200.01 OsR498G0102412300.01 OsR498G0408664300.01

Photosynthesis > photophosphorylation > photosystem II > photosynthetic acclimation > thylakoid grana stacking (11):
OsR498G1221924600.01, OsR498G1120094300.01, OsR498G0714263100.01, OsR498G0101418800.01, OsR498G0611862200.01, OsR498G0102040900.01, OsR498G0612058800.01, OsR498G0917641400.01, OsR498G0204814300.01, OsR498G0816135600.01, OsR498G1019102900.01

Photosynthesis > photophosphorylation > photosystem II > photosynthetic acclimation > acclimation factor activities (4):
OsR498G0204283600.01, OsR498G0613272900.01, OsR498G0815883700.01, OsR498G1018644600.01

Identifier: 1.1.1.5
Parent bin: Photosynthesis > photophosphorylation > photosystem II
Child terms with annotated genes: Photosynthesis > photophosphorylation > photosystem II > photosynthetic acclimation > regulatory phosphorylation (4); Photosynthesis > photophosphorylation > photosystem II > photosynthetic acclimation > non-photochemical quenching (NPQ) (10); Photosynthesis > photophosphorylation > photosystem II > photosynthetic acclimation > thylakoid grana stacking (11); Photosynthesis > photophosphorylation > photosystem II > photosynthetic acclimation > acclimation factor activities (4)
